One subsystem of EMBL GEMs Tolumonas auensis DSM 9187, a genome-scale metabolic model of Tolumonas auensis DSM 9187: 19 reactions and 20 genes.
The model file names no subsystems; reactions are grouped by the subsystem or pathway that their identifiers have in BiGG, VMH, KEGG or MetaCyc, so a group may be only a fragment of its pathway.

1. 3-deoxy-D-arabino-heptulosonate 7-phosphate synthetase, EC 2.5.1.54
   D-Erythrose 4-phosphate + H2O + Phosphoenolpyruvate => 2-Dehydro-3-deoxy-D-arabino-heptonate 7-phosphate + Phosphate  (cytosol)
   Genes: WP_012729590.1 or WP_015878477.1

2. 3-dehydroquinate synthase, EC 4.2.3.4
   2-Dehydro-3-deoxy-D-arabino-heptonate 7-phosphate => 3-Dehydroquinate + Phosphate  (cytosol)
   Genes: WP_015879659.1

3. 3-dehydroquinate dehydratase, irreversible, EC 4.2.1.10
   3-Dehydroquinate => 3-Dehydroshikimate + H2O  (cytosol)
   Genes: WP_015879571.1

4. Shikimate dehydrogenase, EC 1.1.1.282
   3-Dehydroshikimate + H+ + NADPH <=> NADP+ + Shikimate  (cytosol)
   Genes: WP_012728389.1 or WP_015879147.1

5. Shikimate kinase, EC 2.7.1.71
   ATP + Shikimate => ADP + H+ + Shikimate 5-phosphate  (cytosol)
   Genes: WP_015879660.1

6. 3-phosphoshikimate 1-carboxyvinyltransferase, EC 2.5.1.19
   Phosphoenolpyruvate + Shikimate 5-phosphate <=> 5-O-(1-Carboxyvinyl)-3-phosphoshikimate + Phosphate  (cytosol)
   Genes: WP_012729579.1

7. Chorismate synthase, EC 4.2.3.5
   5-O-(1-Carboxyvinyl)-3-phosphoshikimate => Chorismate + Phosphate  (cytosol)
   Genes: WP_015879246.1

8. Anthranilate synthase, EC 4.1.3.27
   Chorismate + L-Glutamine => Anthranilate + L-Glutamate + H+ + Pyruvate  (cytosol)
   Genes: WP_012729169.1 and WP_012729171.1

9. Anthranilate phosphoribosyltransferase, EC 2.4.2.18
   Anthranilate + 5-Phospho-alpha-D-ribose 1-diphosphate => Diphosphate + N-(5-Phospho-D-ribosyl)anthranilate  (cytosol)
   Genes: WP_012729169.1

10. Phosphoribosylanthranilate isomerase (irreversible), EC 5.3.1.24
   N-(5-Phospho-D-ribosyl)anthranilate => 1-(2-Carboxyphenylamino)-1-deoxy-D-ribulose 5-phosphate  (cytosol)
   Genes: WP_012729168.1

11. Indole-3-glycerol-phosphate synthase, EC 4.1.1.48
   1-(2-Carboxyphenylamino)-1-deoxy-D-ribulose 5-phosphate + H+ => C'-(3-Indolyl)-glycerol 3-phosphate + CO2 + H2O  (cytosol)
   Genes: WP_012729168.1

12. Tryptophan synthase (indoleglycerol phosphate), EC 4.2.1.20
   C'-(3-Indolyl)-glycerol 3-phosphate + L-Serine => Glyceraldehyde 3-phosphate + H2O + L-Tryptophan  (cytosol)
   Genes: WP_012729166.1 and WP_012729167.1

13. Tryptophan synthase (indoleglycerol phosphate), EC 4.2.1.20
   C'-(3-Indolyl)-glycerol 3-phosphate => Glyceraldehyde 3-phosphate + Indole  (cytosol)
   Genes: WP_012729166.1 and WP_012729167.1

14. Tryptophan synthase (indole), EC 4.2.1.20
   Indole + L-Serine => H2O + L-Tryptophan  (cytosol)
   Genes: WP_012729166.1 and WP_012729167.1

15. Phenylalanine transaminase, EC 2.6.1.9
   2-Oxoglutarate + L-Phenylalanine <=> L-Glutamate + Phenylpyruvate  (cytosol)
   Genes: WP_015878553.1 or WP_015878607.1 or WP_015879792.1 or WP_015880130.1

16. Tyrosine transaminase, EC 2.6.1.1, 2.6.1.5, 2.6.1.57
   2-Oxoglutarate + L-Tyrosine <=> 3-(4-Hydroxyphenyl)pyruvate + L-Glutamate  (cytosol)
   Genes: WP_015878553.1 or WP_015878607.1

17. Chorismate mutase, EC 5.4.99.5
   Chorismate => Prephenate  (cytosol)
   Genes: WP_012729591.1 or WP_015878626.1

18. Prephenate dehydrogenase, EC 1.3.1.12
   NAD+ + Prephenate => 3-(4-Hydroxyphenyl)pyruvate + CO2 + NADH  (cytosol)
   Genes: WP_012729591.1

19. Prephenate dehydratase, EC 4.2.1.91
   H+ + Prephenate => CO2 + H2O + Phenylpyruvate  (cytosol)
   Genes: WP_015878626.1

Subsystem: Tyrosine, Tryptophan, and Phenylalanine Metabolism